EMBL GEMs Pelomonas puraquae CCUG 52769: Reactions with no subsystem
Organism: Pelomonas puraquae CCUG 52769
19 reactions and 19 genes.

- Nicotinamide adenine dinucleotide + 1-Propanol <=> H+ + Nicotinamide adenine dinucleotide - reduced + Propanal in the cytosol. Alcohol dehydrogenase (propanol) (EC 1.1.1.202), encoded by WP_088484899.1.
- Arsenate + Reduced thioredoxin => Arsenite + H2O + Oxidized thioredoxin in the cytosol. Arsenate reductase (thioredoxin) (EC 1.20.4.4), encoded by WP_088484308.1.
- L-Cysteine + H+ + Nicotinamide adenine dinucleotide phosphate - reduced => L-Alanine + Hydrogen sulfide + Nicotinamide adenine dinucleotide phosphate in the cytosol. Cysteine lyase (nadph), encoded by WP_088483769.1.
- 0.000215957 10-Formyltetrahydrofolate + 0.497466 L-Alanine + 0.000215957 S-Adenosyl-L-methionine + 0.286451 L-Arginine + 0.233442 L-Asparagine + 0.233442 L-Aspartate + 52.4155 ATP + 0.00504062 Calcium + 0.00504062 Chloride + 0.000557809 Coenzyme A + 9.68419e-05 Co2+ + 0.129292 CTP + 0.000686609 Cu2+ + 0.0886878 L-Cysteine + 0.0253397 DATP + 0.0261638 DCTP + 0.0261638 DGTP + 0.0253397 DTTP + 0.000215957 Flavin adenine dinucleotide oxidized + 0.00650293 Fe2+ + 0.00756142 Fe3+ + 0.254849 L-Glutamine + 0.254849 L-Glutamate + 0.59329 Glycine + 0.208303 GTP + 47.0666 H2O + 0.0917461 L-Histidine + 0.281354 L-Isoleucine + 0.189029 Potassium + 0.436303 L-Leucine + 0.332324 L-Lysine + 0.148832 L-Methionine + 0.00840103 Magnesium + 0.000215957 5,10-Methylenetetrahydrofolate + 0.000669178 Mn2+ + 9.68419e-05 Menaquinol 8 + 0.00177318 Nicotinamide adenine dinucleotide + 0.000432883 Nicotinamide adenine dinucleotide phosphate + 0.179414 L-Phenylalanine + 0.214074 L-Proline + 0.000215957 Pyridoxal 5'-phosphate + 0.000215957 Riboflavin + 0.208977 L-Serine + 0.004201 Sulfate + 0.000215957 5,6,7,8-Tetrahydrofolate + 0.000215957 Thiamine diphosphate + 0.245675 L-Threonine + 0.0550478 L-Tryptophan + 0.133541 L-Tyrosine + 0.0968419 Undecaprenyl-diphospho-N-acetylmuramoyl-(N-acetylglucosamine)-L-ala-D-glu-meso-2,6-diaminopimeloyl-D-ala-D-ala + 0.139553 UTP + 0.409798 L-Valine + 0.000330231 Zinc => 52.2462 ADP + 52.2462 H+ + 52.242 Phosphate + 0.749462 Diphosphate in the cytosol. Biomass reaction, no gene assigned.
- O-Acetyl-L-serine + Thiosulfate => Acetate + S-Sulfo-L-cysteine in the cytosol. CYSS2 (EC 2.5.1.47), encoded by WP_088481566.1.
- (S)-3-Hydroxydodecanoyl-CoA <=> H2O + Trans Dodec 2 enoyl CoA in the cytosol. 3 hydroxyacyl CoA dehydratase  3 hydroxydodecanoyl CoA, encoded by WP_088482307.1 or WP_088484793.1.
- H+ + Nicotinamide adenine dinucleotide phosphate - reduced + Flavodoxin (oxidized) - obsolete => Nicotinamide adenine dinucleotide phosphate + Flavodoxin (reduced) - obsolete in the cytosol. Flavodoxin reductase (NADPH) (EC 1.19.1.1, 1.19.1.), encoded by (WP_088483124.1 and WP_088484552.1) or (WP_088484552.1 and WP_088484902.1).
- Glutaredoxin (oxidized) + 2 Reduced glutathione => Glutaredoxin (reduced) + Oxidized glutathione in the cytosol. Glutaredoxin reductase (EC 1.8.4.2), encoded by WP_088482102.1 or WP_088482179.1.
- Oxidized glutathione + 2 H2O <=> 2 Reduced glutathione + Hydrogen peroxide in the extracellular space. Glutathione peroxidase, encoded by WP_088485075.1.
- Acetoacetyl-CoA + H+ + Nicotinamide adenine dinucleotide - reduced <=> Nicotinamide adenine dinucleotide + S 3 Hydroxybutyryl CoA in the cytosol. 3 hydroxyacyl CoA dehydrogenase  acetoacetyl CoA, encoded by WP_088482311.1.
- S 3 Hydroxybutyryl CoA <=> Crotonoyl-CoA + H2O in the cytosol. 3 hydroxyacyl CoA dehydratase  3 hydroxybutanoyl CoA, encoded by WP_088482307.1 or WP_088484793.1.
- 3-Oxohexanoyl-CoA + Coenzyme A => Acetyl-CoA + Butanoyl-CoA in the cytosol. 3-ketoacyl-CoA thiolase (EC 2.3.1.9), encoded by WP_088485532.1.
- Acetoacetyl-CoA + Acetyl-CoA + H2O => Coenzyme A + H+ + Hydroxymethylglutaryl CoA in the cytosol. Hydroxymethylglutaryl CoA synthase (ir) (EC 2.3.3.10), no gene assigned.
- Nicotinate D-ribonucleotide + Diphosphate <=> H+ + Nicotinate + 5-Phospho-alpha-D-ribose 1-diphosphate in the cytosol. Nicotinate phosphoribosyltransferase, no gene assigned.
- H2O + 2-Oxopent-4-enoate => 4-Hydroxy-2-oxopentanoate in the cytosol. OP4ENH3 (EC 4.2.1.80), encoded by WP_088484766.1.
- 4-Hydroxy-2-oxopentanoate => Acetaldehyde + Pyruvate in the cytosol. HOPNTAL3 (EC 4.1.3.39), encoded by WP_088484769.1.
- 3-Phospho-D-glycerate <=> D-Glycerate 2-phosphate in the cytosol. Phosphoglycerate mutase (EC 5.4.2.12), encoded by WP_088485604.1.
- L-Glutamate + N-Succinyl-2-L-amino-6-oxoheptanedioate => 2-Oxoglutarate + N-Succinyl-LL-2,6-diaminoheptanedioate in the cytosol. Succinyldiaminopimelate transaminase (EC 2.6.1.17), encoded by WP_088481501.1.
- D-Fructose => D-Glucose in the cytosol. Xylose isomerase (EC 5.3.1.5), encoded by WP_088484654.1.